EMBL GEMs Hyunsoonleella jejuensis DSM 21035: Glycolysis / Gluconeogenesis
Organism: Hyunsoonleella jejuensis DSM 21035
19 reactions and 22 genes.
The model file names no subsystems; reactions are grouped by the subsystem or pathway that their identifiers have in BiGG, VMH, KEGG or MetaCyc, so a group may be only a fragment of its pathway.

reaction | equation | compartment | EC | gene rule | PMID
Alcohol dehydrogenase (ethanol, NADP) | Ethanol + NADP+ <=> Acetaldehyde + H+ + NADPH | cytosol | 1.1.1.1, 1.1.1.184, 1.1.1.2 | WP_092580429.1 | -
Enolase | D-Glycerate 2-phosphate <=> H2O + Phosphoenolpyruvate | cytosol | 4.2.1.11 | WP_092579423.1 | -
Pyruvate kinase | ADP + H+ + Phosphoenolpyruvate => ATP + Pyruvate | cytosol | 2.7.1.40 | WP_092575061.1 or WP_092575070.1 or WP_092579983.1 | -
Glucose-1-phosphatase | D-Glucose 1-phosphate + H2O => D-Glucose + Phosphate | periplasm | 3.1.3.10 | WP_092574882.1 | -
Glucose-6-phosphate phosphatase | D-Glucose 6-phosphate + H2O => D-Glucose + Phosphate | cytosol | 3.1.3.9 | WP_092577422.1 | -
PEPCK re | GTP + Oxaloacetate => CO2 + GDP + Phosphoenolpyruvate | cytosol | 4.1.1.32 | WP_092575617.1 | -
Glucose-6-phosphate isomerase | D-Glucose 6-phosphate <=> D-Fructose 6-phosphate | cytosol | 5.3.1.9 | WP_092575225.1 | -
Phosphofructokinase | ATP + D-Fructose 6-phosphate => ADP + D-Fructose 1,6-bisphosphate + H+ | cytosol | 2.7.1.11 | WP_092577868.1 | -
Fructose-bisphosphate aldolase | D-Fructose 1,6-bisphosphate <=> Dihydroxyacetone phosphate + Glyceraldehyde 3-phosphate | cytosol | 4.1.2.13 | WP_092576480.1 | -
Triose-phosphate isomerase | Dihydroxyacetone phosphate <=> Glyceraldehyde 3-phosphate | cytosol | 5.3.1.1 | WP_092574772.1 or WP_092580156.1 | -
Glyceraldehyde-3-phosphate dehydrogenase | Glyceraldehyde 3-phosphate + NAD+ + Phosphate <=> 3-Phospho-D-glyceroyl phosphate + H+ + NADH | cytosol | 1.2.1.59 | WP_092577872.1 or WP_092580753.1 | -
Phosphoglycerate kinase | 3-Phospho-D-glycerate + ATP <=> 3-Phospho-D-glyceroyl phosphate + ADP | cytosol | 2.7.2.3 | WP_092574772.1 | -
Fructose-bisphosphatase | D-Fructose 1,6-bisphosphate + H2O => D-Fructose 6-phosphate + Phosphate | cytosol | 3.1.3.11 | WP_092579717.1 | -
Phosphoglycerate mutase | D-Glycerate 2-phosphate <=> 3-Phospho-D-glycerate | cytosol | 5.4.2.12 | WP_092576605.1 or WP_092579924.1 | -
1,4-alpha-glucan branching enzyme (glycogen -> bglycogen) | Glycogen => Branching glycogen | cytosol | 2.4.1.18 | WP_092574877.1 | -
Glycogen debranching enzyme (bglycogen -> glycogen) | Branching glycogen => Glycogen | cytosol | 2.4.1.18 | - | -
Glycogen phosphorylase | Glycogen + Phosphate => D-Glucose 1-phosphate | cytosol | - | WP_092574877.1 or WP_092575764.1 | -
Glucose-1-phosphate adenylyltransferase | ATP + D-Glucose 1-phosphate + H+ => ADPglucose + Diphosphate | cytosol | 2.7.7.27 | WP_092574882.1 | -
Glycogen synthase (ADPGlc) | ADPglucose => ADP + Glycogen + H+ | cytosol | 2.4.1.21 | WP_092575170.1 or WP_092578219.1 | -

Genes: WP_092580429.1, WP_092579423.1, WP_092576480.1, WP_092579717.1, WP_092574882.1, WP_092577422.1, WP_092577872.1, WP_092580753.1, WP_092574877.1, WP_092575764.1, WP_092575170.1, WP_092578219.1, WP_092575617.1, WP_092577868.1, WP_092575225.1, WP_092574772.1, WP_092576605.1, WP_092579924.1, WP_092575061.1, WP_092575070.1, WP_092579983.1, WP_092580156.1